Pathway: Peroxisome - Pseudomonas kermanshahensis
KEGG pathway pkm04146
Organism: Pseudomonas kermanshahensis (Prokaryotes > Bacteria > other Gammaproteobacteria > Pseudomonas)
Projected from a reference pathway through KEGG orthologs, so not all of it need apply to this organism.
Only part of this genome's gene assignments is listed here.
Class: Cellular Processes > Transport and catabolism

Peroxisomes are essential organelles that play a key role in redox signalling and lipid homeostasis. They contribute to many crucial metabolic processes such as fatty acid oxidation, biosynthesis of ether lipids and free radical detoxification. The biogenesis of peroxisomes starts with the early peroxins PEX3, PEX16 and PEX19 and proceeds via several steps. The import of membrane proteins into peroxisomes needs PEX19 for recognition, targeting and insertion via docking at PEX3. Matrix proteins in the cytosol are recognized by peroxisomal targeting signals (PTS) and transported to the docking complex at the peroxisomal membrane. Peroxisomes' deficiencies lead to severe and often fatal inherited peroxisomal disorders (PD). PDs are usually classified in two groups. The first group is disorders of peroxisome biogenesis which include Zellweger syndrome, and the second group is single peroxisomal enzyme deficiencies.

Genes:
icd (PZ739_18750): NADP-dependent isocitrate dehydrogenase [K00031; EC 1.1.1.42]
PZ739_18755: NADP-dependent isocitrate dehydrogenase [K00031; EC 1.1.1.42]
PZ739_14375: hydroxymethylglutaryl-CoA lyase [K01640; EC 4.1.3.4]
PZ739_15615: hydroxymethylglutaryl-CoA lyase [K01640; EC 4.1.3.4]
PZ739_04900: AMP-binding protein [K01897; EC 6.2.1.3]
fadD1 (PZ739_21035): long-chain-fatty-acid--CoA ligase FadD1 [K01897; EC 6.2.1.3]
fadD2 (PZ739_21040): long-chain-fatty-acid--CoA ligase FadD2 [K01897; EC 6.2.1.3]
nudC (PZ739_18820): NAD(+) diphosphatase [K03426; EC 3.6.1.22]
katE (PZ739_00445): catalase HPII [K03781; EC 1.11.1.6]
PZ739_02505: catalase [K03781; EC 1.11.1.6]
PZ739_12660: catalase family peroxidase [K03781; EC 1.11.1.6]
PZ739_04670: superoxide dismutase [K04564; EC 1.15.1.1]
PZ739_23010: Fe-Mn family superoxide dismutase [K04564; EC 1.15.1.1]
sodC (PZ739_15575): superoxide dismutase [Cu-Zn] SodC [K04565; EC 1.15.1.1]
